Pathway: AMPK signaling pathway - Aotus nancymaae (Ma's night monkey)
KEGG pathway anan04152
Organism: Aotus nancymaae (Ma's night monkey) (Eukaryotes > Animals > Mammals > Primates)
Derived from the reference map by orthology, which does not show that the pathway is active here.
Class: Environmental Information Processing > Signal transduction

Interactions and regulation (reference wiring, genes placed by orthology)
Key: -> activation, -| inhibition, => induced expression, =| repressed expression, --- binding, -+- dissociation, ..> indirect effect, -/- lost interaction, ... state change.
beta-D-Fructose 2,6-bisphosphate -> PFKL group (PFKL, PFKM, PFKP, 105709464 [pfkA])
beta-D-Fructose 2,6-bisphosphate -| FBP1 group (FBP1, FBP2, 105709935 [FBP], 135272002 [FBP], 135273122 [FBP], 135273595 [FBP])
HNF4A => G6PC2/G6PC3/G6PC1; PCK2/PCK1
LEP -> 105710357 [LEPR]
MAP3K7 -> PRKAA2 group (PRKAA2, PRKAA1, PRKAB1, PRKAB2, PRKAG1, PRKAG2, PRKAG3, 105721899 [PRKAG], 105723719 [PRKAG]) (phosphorylation)
PRKAA2 group -| ELAVL1 group (ELAVL1, 105727636 [ELAVL1], 110567287 [ELAVL1], 135272941 [ELAVL1], 135277800 [ELAVL1])
PRKAA2 group -> PFKFB1 group (PFKFB1, PFKFB2, PFKFB3, PFKFB4); EEF2K; PPARGC1A; MLYCD; the complex of TSC1 + TSC2 (phosphorylation)
PRKAA2 group -| CRTC2; GYS2/GYS1; 105723458 [LIPE]; HMGCR; ACACB; ACACA; MTOR/RPTOR/AKT1S1; TBC1D1; CFTR (phosphorylation)
PRKAA2 group -> CD36 (indirect effect)
PRKAA2 group -| SREBF1 (indirect effect)
CRTC2 => PCK2/PCK1; PPARGC1A
EEF2K -| EEF2
ELAVL1 group -> CCND1; CCNA1/CCNA2
PPARGC1A ... PPARGC1A
PPARGC1A => SLC2A4
TBC1D1 -| RAB2A group (RAB2A, RAB8A, RAB10, RAB11B, RAB14)
RAB2A group -> SLC2A4
SREBF1 => FASN; ACACA; SCD/SCD5
the complex of TSC1 + TSC2 -| RHEB
RHEB -> MTOR/RPTOR/AKT1S1
MTOR/RPTOR/AKT1S1 -> RPS6KB1/RPS6KB2/105707993 [RPS6KB]; PPARG
MTOR/RPTOR/AKT1S1 -| EIF4EBP1; ULK1
CREB1 group (CREB1, CREB3L3, CREB3L1, CREB3, CREB3L2, CREB3L4, CREB5) --- CRTC2
ADIPOQ -> ADIPOR1/ADIPOR2
ADIPOR1/ADIPOR2 -> Calcium cation (indirect effect)
Calcium cation -> CAMKK2
CAMKK2 -> PRKAA2 group (phosphorylation)
ADRA1A -> PRKAA2 group (indirect effect)
the complex of STRADA/STRADB + CAB39/CAB39L + STK11 -> PRKAA2 group (phosphorylation)
NAD+ -> SIRT1
FOXO1/FOXO3 ... FOXO1/FOXO3
CIDEA -| PRKAA2 group
Malonyl-CoA -| CPT1A/CPT1B/CPT1C
IGF1 -> IGF1R
IGF1R -> IRS1/IRS2/IRS4
IRS1/IRS2/IRS4 -> PIK3CB group (PIK3CB, PIK3CA, PIK3CD, PIK3R3, PIK3R2, PIK3R1)
PIK3CB group -> Phosphatidylinositol-3,4,5-trisphosphate
Phosphatidylinositol-3,4,5-trisphosphate -> PDPK1
PDPK1 -> AKT3/AKT2/AKT1 (phosphorylation)
AKT3/AKT2/AKT1 -| the complex of TSC1 + TSC2
INS -> INSR
INSR -> IRS1/IRS2/IRS4

Genes
HMGCR (105723900): hydroxymethylglutaryl-CoA reductase (NADPH) [K00021; EC 1.1.1.34]
SCD (105708218): stearoyl-CoA desaturase (Delta-9 desaturase) [K00507; EC 1.14.19.1]
SCD5 (105713359): stearoyl-CoA desaturase (Delta-9 desaturase) [K00507; EC 1.14.19.1]
FASN (105717458): fatty acid synthase, animal type [K00665; EC 2.3.1.85]
GYS2 (105705759): glycogen synthase [K00693; EC 2.4.1.11]
GYS1 (105724099): glycogen synthase [K00693; EC 2.4.1.11]
105709464: 6-phosphofructokinase 1 [K00850; EC 2.7.1.11]
PFKL (105711768): ATP-dependent 6-phosphofructokinase, liver type [K00850; EC 2.7.1.11]
PFKM (105721881): ATP-dependent 6-phosphofructokinase, muscle type [K00850; EC 2.7.1.11]
PFKP (105727206): ATP-dependent 6-phosphofructokinase, platelet type isoform X2 [K00850; EC 2.7.1.11]
PIK3CB (105716473): phosphatidylinositol 4,5-bisphosphate 3-kinase catalytic subunit beta isoform isoform X1 [K00922; EC 2.7.1.153]
PIK3CA (105730820): phosphatidylinositol 4,5-bisphosphate 3-kinase catalytic subunit alpha isoform isoform X1 [K00922; EC 2.7.1.153]
PIK3CD (105731758): phosphatidylinositol 4,5-bisphosphate 3-kinase catalytic subunit delta isoform isoform X1 [K00922; EC 2.7.1.153]
G6PC2 (105708857): glucose-6-phosphatase 2 isoform X1 [K01084; EC 3.1.3.9]
G6PC3 (105711285): glucose-6-phosphatase 3 isoform X1 [K01084; EC 3.1.3.9]
G6PC1 (105711386): glucose-6-phosphatase catalytic subunit 1 isoform X1 [K01084; EC 3.1.3.9]
PFKFB3 (105710901): 6-phosphofructo-2-kinase / fructose-2,6-biphosphatase 3 [K01103; EC 2.7.1.105, 3.1.3.46]
MLYCD (105726621): malonyl-CoA decarboxylase [K01578; EC 4.1.1.9]
PCK2 (105727524): phosphoenolpyruvate carboxykinase [GTP], mitochondrial isoform X1 [K01596; EC 4.1.1.32]
PCK1 (105727552): phosphoenolpyruvate carboxykinase, cytosolic [GTP] [K01596; EC 4.1.1.32]
ACACB (105728642): acetyl-CoA carboxylase / biotin carboxylase 2 [K01946; EC 6.4.1.2, 6.3.4.14, 2.1.3.15]
PIK3R3 (105705018): phosphatidylinositol 3-kinase regulatory subunit gamma isoform X1 [K02649]
PIK3R2 (105711016): phosphatidylinositol 3-kinase regulatory subunit beta isoform X1 [K02649]
PIK3R1 (105723946): phosphatidylinositol 3-kinase regulatory subunit alpha isoform X1 [K02649]
EEF2 (105705974): elongation factor 2 [K03234]
PPP2R1A (105723942): serine/threonine-protein phosphatase 2A regulatory subunit A [K03456]
PPP2R1B (105729621): serine/threonine-protein phosphatase 2A regulatory subunit A [K03456]
105709935: fructose-1,6-bisphosphatase I [K03841; EC 3.1.3.11]
FBP1 (105723770): fructose-1,6-bisphosphatase 1 [K03841; EC 3.1.3.11]
FBP2 (105723771): fructose-1,6-bisphosphatase isozyme 2 [K03841; EC 3.1.3.11]
135272002: fructose-1,6-bisphosphatase I [K03841; EC 3.1.3.11]
135273122: fructose-1,6-bisphosphatase I [K03841; EC 3.1.3.11]
135273595: fructose-1,6-bisphosphatase I [K03841; EC 3.1.3.11]
ADRA1A (105705332): adrenergic receptor alpha-1A [K04135]
PPP2R2C (105705203): serine/threonine-protein phosphatase 2A regulatory subunit B [K04354]
PPP2R2A (105705398): serine/threonine-protein phosphatase 2A regulatory subunit B [K04354]
PPP2R2B (105720286): serine/threonine-protein phosphatase 2A regulatory subunit B [K04354]
PPP2R2D (105732895): serine/threonine-protein phosphatase 2A regulatory subunit B [K04354]
PPP2CA (105715699): (RefSeq) serine/threonine-protein phosphatase 2A catalytic subunit alpha isoform isoform X1 [K04382; EC 3.1.3.16]
PPP2CB (105728422): (RefSeq) serine/threonine-protein phosphatase 2A catalytic subunit beta isoform [K04382; EC 3.1.3.16]
105733584: serine/threonine-protein phosphatase 2A catalytic subunit alpha isoform-like [K04382; EC 3.1.3.16]
110567995: serine/threonine-protein phosphatase 2A catalytic subunit beta isoform-like [K04382; EC 3.1.3.16]
MAP3K7 (105711483): mitogen-activated protein kinase kinase kinase 7 [K04427; EC 2.7.11.25]
AKT3 (105711102): RAC serine/threonine-protein kinase [K04456; EC 2.7.11.1]
AKT2 (105723415): RAC serine/threonine-protein kinase [K04456; EC 2.7.11.1]
AKT1 (105730139): RAC serine/threonine-protein kinase [K04456; EC 2.7.11.1]
CCND1 (105717648): G1/S-specific cyclin-D1 [K04503]
INS (105719893): insulin [K04526]
INSR (105705813): insulin receptor [K04527; EC 2.7.10.1]
105707993: ribosomal protein S6 kinase beta [K04688; EC 2.7.11.1]
RPS6KB1 (105712459): ribosomal protein S6 kinase beta [K04688; EC 2.7.11.1]
RPS6KB2 (105717614): ribosomal protein S6 kinase beta [K04688; EC 2.7.11.1]
CFTR (105733776): (RefSeq) cystic fibrosis transmembrane conductance regulator [K05031; EC 5.6.1.6]
105710357: leptin receptor [K05062]
IGF1R (105707635): insulin-like growth factor 1 receptor [K05087; EC 2.7.10.1]
LEP (105732100): leptin [K05424]
IGF1 (105728706): insulin-like growth factor I isoform X1 [K05459]
CREB1 (105712804): cyclic AMP-responsive element-binding protein 1 [K05870]
CD36 (105726940): (RefSeq) platelet glycoprotein 4 [K06259]
PDPK1 (105709815): (RefSeq) 3-phosphoinositide-dependent protein kinase 1 isoform X1 [K06276; EC 2.7.11.1]
CCNA1 (105726185): cyclin-A [K06627]
CCNA2 (105731346): cyclin-A [K06627]
IRS2 (105709100): insulin receptor substrate 2 [K07187]
105723458: hormone-sensitive lipase [K07188; EC 3.1.1.79]
SLC2A4 (105720778): (RefSeq) solute carrier family 2, facilitated glucose transporter member 4 [K07191]
SREBF1 (105706506): (RefSeq) sterol regulatory element-binding protein 1 isoform X2 [K07197]
PRKAA2 (105710202): (RefSeq) 5'-AMP-activated protein kinase catalytic subunit alpha-2 [K07198; EC 2.7.11.31]
PRKAA1 (105722415): (RefSeq) 5'-AMP-activated protein kinase catalytic subunit alpha-1 isoform X1 [K07198; EC 2.7.11.31]
PRKAB1 (105728555): 5'-AMP-activated protein kinase, regulatory beta subunit [K07199]
PRKAB2 (105730647): 5'-AMP-activated protein kinase, regulatory beta subunit [K07199]
PRKAG1 (105709381): 5'-AMP-activated protein kinase, regulatory gamma subunit [K07200]
PRKAG2 (105711203): 5'-AMP-activated protein kinase, regulatory gamma subunit [K07200]
PRKAG3 (105712888): 5'-AMP-activated protein kinase, regulatory gamma subunit [K07200]
105721899: 5'-AMP-activated protein kinase, regulatory gamma subunit [K07200]
105723719: 5'-AMP-activated protein kinase, regulatory gamma subunit [K07200]
FOXO1 (105729189): forkhead box protein O1 [K07201]
PPARGC1A (105730910): alpha peroxisome proliferator-activated receptor gamma coactivator 1-alpha [K07202]
MTOR (105731780): (RefSeq) serine/threonine-protein kinase mTOR [K07203; EC 2.7.11.1]
RPTOR (105717526): (RefSeq) regulatory-associated protein of mTOR isoform X1 [K07204]
EIF4EBP1 (105733522): eukaryotic translation initiation factor 4E binding protein 1 [K07205]
TSC1 (105721089): tuberous sclerosis 1 [K07206]
TSC2 (105709739): tuberous sclerosis 2 [K07207]
RHEB (105710522): Ras homolog enriched in brain [K07208]
HNF4A (105727428): hepatocyte nuclear factor 4-alpha [K07292]
ADIPOQ (105729895): adiponectin [K07296]
ADIPOR1 (105722166): adiponectin receptor [K07297]
ADIPOR2 (105733739): adiponectin receptor [K07297]
STK11 (105705962): serine/threonine-protein kinase 11 [K07298; EC 2.7.11.1]
CAMKK2 (105728810): calcium/calmodulin-dependent protein kinase kinase 2 [K07359; EC 2.7.11.17]
RAB2A (105724879): (RefSeq) ras-related protein Rab-2A [K07877]
RAB14 (105721248): (RefSeq) ras-related protein Rab-14 [K07881]
RAB8A (105729205): (RefSeq) ras-related protein Rab-8A [K07901]
RAB10 (105706962): (RefSeq) ras-related protein Rab-10 [K07903]
RAB11B (105706071): (RefSeq) ras-related protein Rab-11B [K07905]
STRADA (105711211): STE20-related kinase adapter protein alpha [K08271]
CAB39 (105704742): calcium binding protein 39 [K08272]
CAB39L (105725909): calcium binding protein 39 [K08272]
EEF2K (105725444): elongation factor 2 kinase [K08292; EC 2.7.11.20]
PPARG (105730772): peroxisome proliferator-activated receptor gamma [K08530]
CPT1A (105717667): carnitine O-palmitoyltransferase 1, liver isoform [K08765; EC 2.3.1.21]
CREB5 (105713960): cyclic AMP-responsive element-binding protein 5 [K09047]
CREB3L3 (105705836): cyclic AMP-responsive element-binding protein 3 [K09048]
CREB3L1 (105717325): cyclic AMP-responsive element-binding protein 3 [K09048]
CREB3 (105724596): cyclic AMP-responsive element-binding protein 3 [K09048]
CREB3L2 (105726304): cyclic AMP-responsive element-binding protein 3 [K09048]
CREB3L4 (105733619): cyclic AMP-responsive element-binding protein 3 [K09048]
FOXO3 (105707455): forkhead box protein O3 [K09408]
ACACA (105712445): acetyl-CoA carboxylase / biotin carboxylase 1 [K11262; EC 6.4.1.2, 6.3.4.14, 2.1.3.15]
SIRT1 (105716686): NAD-dependent protein deacetylase sirtuin 1 [K11411; EC 2.3.1.286]
105710763: serine/threonine-protein phosphatase 2A regulatory subunit B'' [K11583]
PPP2R3A (105716497): serine/threonine-protein phosphatase 2A regulatory subunit B'' [K11583]
PPP2R3C (105728514): serine/threonine-protein phosphatase 2A regulatory subunit B'' [K11583]
PPP2R3B (135272549): serine/threonine-protein phosphatase 2A regulatory subunit B'' [K11583]
PPP2R5D (105714644): serine/threonine-protein phosphatase 2A regulatory subunit B' [K11584]
PPP2R5A (105722233): serine/threonine-protein phosphatase 2A regulatory subunit B' [K11584]
PPP2R5B (105724451): serine/threonine-protein phosphatase 2A regulatory subunit B' [K11584]
PPP2R5E (105725193): serine/threonine-protein phosphatase 2A regulatory subunit B' [K11584]
PPP2R5C (105730180): serine/threonine-protein phosphatase 2A regulatory subunit B' [K11584]
135269244: serine/threonine-protein phosphatase 2A regulatory subunit B' [K11584]
135273394: serine/threonine-protein phosphatase 2A regulatory subunit B' [K11584]
135273403: serine/threonine-protein phosphatase 2A regulatory subunit B' [K11584]
135273425: serine/threonine-protein phosphatase 2A regulatory subunit B' [K11584]
135274218: serine/threonine-protein phosphatase 2A regulatory subunit B' [K11584]
ELAVL1 (105705808): (RefSeq) ELAV-like protein 1 [K13088]
105727636: ELAV-like protein 1 [K13088]
110567287: ELAV-like protein 1 [K13088]
135272941: ELAV-like protein 1 [K13088]
135277800: ELAV-like protein 1 [K13088]
IRS1 (105712891): insulin receptor substrate 1 [K16172]
AKT1S1 (105723240): (RefSeq) proline-rich AKT1 substrate 1 [K16184]
CRTC2 (105733622): CREB-regulated transcription coactivator 2 [K16333]
IRS4 (105716928): insulin receptor substrate 4 [K17446]
STRADB (105712776): STE20-related kinase adapter protein beta [K17532]
TBC1D1 (105732727): (RefSeq) TBC1 domain family member 1 isoform X4 [K18341]
PFKFB1 (105730482): 6-phosphofructo-2-kinase / fructose-2,6-biphosphatase 1 [K19028; EC 2.7.1.105, 3.1.3.46]
PFKFB2 (105722086): 6-phosphofructo-2-kinase / fructose-2,6-biphosphatase 2 [K19029; EC 2.7.1.105, 3.1.3.46]
PFKFB4 (105727660): 6-phosphofructo-2-kinase / fructose-2,6-biphosphatase 4 [K19030; EC 2.7.1.105, 3.1.3.46]
CPT1B (105706697): carnitine O-palmitoyltransferase 1, muscle isoform [K19523; EC 2.3.1.21]
CPT1C (105724171): carnitine O-palmitoyltransferase 1, brain isoform [K19524; EC 2.3.1.21]
ULK1 (105705163): (RefSeq) serine/threonine-protein kinase ULK1 [K21357; EC 2.7.11.1]
CIDEA (105729371): cell death activator CIDE-A [K25893]
